# Sobic.008G037900 targets

Organism: Sorghum bicolor
Source: PlantRegMap
Method: promoter scan with the factor's binding motif, no further support

Genes with the motif in their promoter (210):
Sobic.007G031600 Sobic.010G049400 Sobic.003G384900 Sobic.009G129800 Sobic.008G188000 Sobic.003G031900 Sobic.010G040000 Sobic.003G037200 Sobic.005G139600 Sobic.K010100 Sobic.002G066000 Sobic.002G386700 Sobic.004G130800 Sobic.001G291100 Sobic.009G154500 Sobic.002G078500 Sobic.007G162901 Sobic.010G108401 Sobic.002G431100 Sobic.008G096900 Sobic.003G161300 Sobic.001G466000 Sobic.004G170032 Sobic.008G011300 Sobic.004G120866
Sobic.004G158200 Sobic.006G028500 Sobic.001G412700 Sobic.002G021132 Sobic.010G043350 Sobic.006G169000 Sobic.001G208600 Sobic.002G006900 Sobic.008G073900 Sobic.001G395700 Sobic.001G019800 Sobic.001G341500 Sobic.002G307200 Sobic.004G236901 Sobic.006G227750 Sobic.004G033800 Sobic.002G187032 Sobic.002G100766 Sobic.006G010000 Sobic.007G197800 Sobic.001G267500 Sobic.001G436300 Sobic.010G124850 Sobic.004G172400 Sobic.005G149600
Sobic.003G042900 Sobic.007G142500 Sobic.010G083400 Sobic.001G009600 Sobic.001G279300 Sobic.004G252850 Sobic.001G202400 Sobic.001G160500 Sobic.007G096900 Sobic.003G187800 Sobic.008G155900 Sobic.010G230700 Sobic.004G010800 Sobic.009G112400 Sobic.004G340900 Sobic.003G153100 Sobic.006G214400 Sobic.001G065800 Sobic.008G039300 Sobic.004G106700 Sobic.003G119000 Sobic.001G182900 Sobic.010G073366 Sobic.001G419600 Sobic.010G065001
Sobic.004G080800 Sobic.002G359100 Sobic.010G129450 Sobic.002G307100 Sobic.004G253601 Sobic.003G075800 Sobic.010G266500 Sobic.008G163200 Sobic.002G353900 Sobic.007G176000 Sobic.003G031600 Sobic.002G096900 Sobic.002G144400 Sobic.007G006600 Sobic.005G183400 Sobic.006G197000 Sobic.004G195700 Sobic.008G136150 Sobic.007G190700 Sobic.003G155000 Sobic.004G265400 Sobic.005G024900 Sobic.002G058900 Sobic.002G278300 Sobic.003G105101
Sobic.008G039750 Sobic.008G110800 Sobic.001G362200 Sobic.010G075600 Sobic.007G071200 Sobic.010G163100 Sobic.001G460600 Sobic.009G154200 Sobic.008G191000 Sobic.009G060300 Sobic.010G142900 Sobic.004G301700 Sobic.002G388900 Sobic.005G003900 Sobic.009G038100 Sobic.004G037500 Sobic.004G148100 Sobic.008G164101 Sobic.001G409800 Sobic.008G154100 Sobic.006G028300 Sobic.008G012900 Sobic.003G310000 Sobic.008G111100 Sobic.001G285800
Sobic.008G041000 Sobic.008G100600 Sobic.008G118300 Sobic.007G205300 Sobic.004G301800 Sobic.002G352700 Sobic.002G307000 Sobic.002G204600 Sobic.010G141966 Sobic.004G239500 Sobic.001G368900 Sobic.002G407700 Sobic.003G015900 Sobic.006G027601 Sobic.002G185300 Sobic.006G091300 Sobic.010G069900 Sobic.004G316800 Sobic.010G196800 Sobic.005G110523 Sobic.003G162000 Sobic.007G193800 Sobic.009G210900 Sobic.001G318900 Sobic.006G085500
Sobic.010G197566 Sobic.010G019900 Sobic.010G012200 Sobic.001G421200 Sobic.001G517000 Sobic.003G083200 Sobic.005G225700 Sobic.002G079200 Sobic.007G192900 Sobic.007G193700 Sobic.006G129200 Sobic.001G541800 Sobic.009G215200 Sobic.002G083000 Sobic.005G158700 Sobic.002G155200 Sobic.003G233000 Sobic.010G002400 Sobic.001G169600 Sobic.005G035600 Sobic.004G327800 Sobic.001G513100 Sobic.004G185100 Sobic.002G082350 Sobic.004G023000
Sobic.010G269300 Sobic.010G253300 Sobic.009G218100 Sobic.003G026200 Sobic.003G232200 Sobic.006G257700 Sobic.002G208850 Sobic.003G050300 Sobic.008G004000 Sobic.003G184100 Sobic.007G188300 Sobic.001G249000 Sobic.002G347900 Sobic.007G156700 Sobic.006G272700 Sobic.009G250000 Sobic.001G067200 Sobic.002G341400 Sobic.001G234800 Sobic.006G125200 Sobic.008G168400 Sobic.004G146400 Sobic.001G200200 Sobic.002G198200 Sobic.010G239033
Sobic.002G265800 Sobic.001G149300 Sobic.009G225000 Sobic.008G163300 Sobic.009G220933 Sobic.004G345200 Sobic.007G209900 Sobic.004G246100 Sobic.005G142900 Sobic.001G107900
